Nitrogen metabolism in Aspergillus tubingensis CBS 134.48

Class: Energy metabolism. Proteins placed by automatic annotation (unreviewed entries).

Member: glutamate synthase (NADH) (EC 1.4.1.14). Genes: ASPTUDRAFT_192663 (A0A1L9MZF3)
  2 L-glutamate + NAD(+) = L-glutamine + 2-oxoglutarate + NADH + H(+) [RHEA:13753]
